Ifit1bl1
Organism: Mus musculus (translated from human by orthology)
Evidence: text mining, prediction, high-throughput screens or automatic expansion of pathway diagrams; not curated as such by hand
Identifier: D3Z6F0

Text-mined or predicted regulation:
- Irf3 (Interferon regulatory factor 3) induces transcription of Ifit1bl1 [ExTRI, GEREDB; PMID 11991981, 12829834, 18272581]
- Zfp395 induces transcription of Ifit1bl1 [ExTRI; PMID 24086395]
- Transcription factors without a cited paper, each regulates transcription of Ifit1bl1: Batf, Bcl11a, Ebf1, Egr1, Ep300, Irf4, Mef2a, Mef2c, Nfkb1, Pax5, Sp1, Spi1, Yy1 [ENCODE-distal]; Cebpa, Ets1 [PAZAR, DoRothEA confidence D]; Hhex [ReMap, DoRothEA confidence D]